LPS core biosynthesis in Rivibacter subsaxonicus

Class: Bacterial outer membrane biogenesis. Proteins placed by automatic annotation (unreviewed entries).

Member: lipid IVA 3-deoxy-D-manno-octulosonic acid transferase (EC 2.4.99.12). Genes: EV670_1082 (A0A4Q7W2T7)
  lipid IVA (E. coli) + CMP-3-deoxy-beta-D-manno-octulosonate = alpha-Kdo-(2->6)-lipid IVA (E. coli) + CMP + H(+) [RHEA:28066]
